Bifidobacterium shunt

Organism: Bifidobacterium breve 689b
Source: Bifidobacterium_breve_689b_PGDB PathoLogic 1.0 (computationally predicted pathway/genome database)

Reaction steps:
1. D-glucopyranose + ATP => D-glucopyranose 6-phosphate + ADP + H+ (EC 2.7.1.1, 2.7.1.2; GLUCOKIN-RXN)
   enzyme: Glucokinase, encoded by glkA_2 (KFKCNJGC_01548), glcK (KFKCNJGC_01301), glkA_1 (KFKCNJGC_00877)
2. α-D-glucose 6-phosphate <=> β-D-fructofuranose 6-phosphate (EC 5.3.1.9; PGLUCISOM-RXN)
   enzyme: Glucose-6-phosphate isomerase, encoded by pgi (KFKCNJGC_00410)
3. phosphate + β-D-fructofuranose 6-phosphate => H2O + D-erythrose 4-phosphate + acetyl phosphate (EC 4.1.2.22; FRUCTOSE-6-PHOSPHATE-PHOSPHOKETOLASE-RXN)
   enzyme: Xylulose-5-phosphate/fructose-6-phosphate phosphoketolase, encoded by xfp (KFKCNJGC_00822)
4. β-D-fructofuranose 6-phosphate + D-erythrose 4-phosphate <=> D-sedoheptulose 7-phosphate + D-glyceraldehyde 3-phosphate (EC 2.2.1.2; TRANSALDOL-RXN)
   enzyme: Transaldolase, encoded by tal (KFKCNJGC_01034)
5. D-sedoheptulose 7-phosphate + D-glyceraldehyde 3-phosphate <=> D-ribose 5-phosphate + D-xylulose 5-phosphate (EC 2.2.1.1; 1TRANSKETO-RXN)
   enzyme: Transketolase, encoded by tkt (KFKCNJGC_01035)
6. D-ribose 5-phosphate <=> D-ribulose 5-phosphate (EC 5.3.1.6; RIB5PISOM-RXN)
   enzyme: Ribose-5-phosphate isomerase A, encoded by rpiA (KFKCNJGC_01659)
7. D-ribulose 5-phosphate <=> D-xylulose 5-phosphate (EC 5.1.3.1; RIBULP3EPIM-RXN)
   enzyme: Ribulose-phosphate 3-epimerase, encoded by rpe (KFKCNJGC_01080)
8. phosphate + D-xylulose 5-phosphate => H2O + D-glyceraldehyde 3-phosphate + acetyl phosphate (EC 4.1.2.9; PHOSPHOKETOLASE-RXN)
   enzyme: Xylulose-5-phosphate/fructose-6-phosphate phosphoketolase, encoded by xfp (KFKCNJGC_00822)
9. D-glyceraldehyde 3-phosphate + phosphate + NAD+ <=> H+ + 3-phospho-D-glyceroyl phosphate + NADH (EC 1.2.1.12; GAPOXNPHOSPHN-RXN)
   enzyme: Glyceraldehyde-3-phosphate dehydrogenase, encoded by gap (KFKCNJGC_01284)
10. 3-phospho-D-glyceroyl phosphate + ADP <=> 3-phospho-D-glycerate + ATP (EC 2.7.2.3; PHOSGLYPHOS-RXN)
   enzyme: Phosphoglycerate kinase, encoded by pgk (KFKCNJGC_01026)
11. 3-phospho-D-glycerate <=> 2-phospho-D-glycerate (EC 5.4.2.12; 3PGAREARR-RXN)
   no enzyme is linked to this step in the database
12. 2-phospho-D-glycerate <=> phosphoenolpyruvate + H2O (EC 4.2.1.11; 2PGADEHYDRAT-RXN)
   enzyme: Enolase, encoded by eno (KFKCNJGC_00752)
13. H+ + phosphoenolpyruvate + ADP => pyruvate + ATP (EC 2.7.1.40; PEPDEPHOS-RXN)
   enzyme: Pyruvate kinase, encoded by pyk (KFKCNJGC_00785)
14. pyruvate + NADH + H+ <=> (S)-lactate + NAD+ (EC 1.1.1.27; L-LACTATE-DEHYDROGENASE-RXN)
   enzyme: L-lactate dehydrogenase 2, encoded by ldh2 (KFKCNJGC_01325), ldhB (KFKCNJGC_01029)
15. ADP + acetyl phosphate <=> ATP + acetate (EC 2.7.2.15, 2.7.2.1; ACETATEKIN-RXN)
   enzyme: Acetate kinase, encoded by ackA (KFKCNJGC_00802)
   follows step 3

Genes (16): glkA_2, glcK, glkA_1, pgi, xfp, tal, tkt, rpiA, rpe, gap, pgk, eno, pyk, ldh2, ldhB, ackA

Identifier: P124-PWY
Synonyms: Bifidum fermentation; Bifidum pathway; fructose 6-phosphate pathway; Bifidum shunt; glucose fermentation to lactate (Bifidobacteria); glucose fermentation to lactic acid (Bifidobacteria)
Pathway class: Fermentation to Acetate; Fermentation to Lactate; Sugar Degradation
Evidence: computational
